AGORA2 Neisseria cinerea ATCC 14685: Pentose phosphate pathway
Organism: Neisseria cinerea ATCC 14685
13 reactions and 12 genes.
Reactions are grouped by the subsystem they have in other AGORA2 strains.

1. Sedoheptulose 1,7-bisphosphate D-glyceraldehyde-3-phosphate-lyase, EC 4.1.2.13
   Sedoheptulose 1,7-bisphosphate <=> Dihydroxyacetone phosphate + D-Erythrose 4-phosphate  (cytoplasm)
   Genes: g.2181.peg.1560

2. Transaldolase, EC 2.2.1.2
   Glyceraldehyde 3-phosphate + Sedoheptulose 7-phosphate <=> D-Erythrose 4-phosphate + D-Fructose 6-phosphate  (cytoplasm)
   Genes: 546262.4.996_41.peg

3. Transketolase, EC 2.2.1.1
   D-Erythrose 4-phosphate + D-xylulose 5-phosphate(2-) <=> D-Fructose 6-phosphate + Glyceraldehyde 3-phosphate  (cytoplasm)
   Genes: 546262.4.16_42.peg

4. 2-dehydro-3-deoxy-D-gluconate-6-phosphate, EC 4.1.2.14
   2-Dehydro-3-deoxy-D-gluconate 6-phosphate <=> Glyceraldehyde 3-phosphate + Pyruvate  (cytoplasm)
   Genes: 546262.4.320_1.peg

5. Transketolase, EC 2.2.1.1
   alpha-D-Ribose 5-phosphate + D-xylulose 5-phosphate(2-) <=> Glyceraldehyde 3-phosphate + Sedoheptulose 7-phosphate  (cytoplasm)
   Genes: 546262.4.16_42.peg

6. beta-D-Glucose-6-phosphateNADP+ 1-oxoreductase, EC 1.1.1.49
   beta-D-glucose 6-phosphate + NADP+ <=> 6-phospho-D-glucono-1,5-lactone + H+ + NADPH  (cytoplasm)
   Genes: 546262.4.322_46.peg

7. Glucose 6-Phosphate Dehydrogenase, EC 1.1.1.363, 1.1.1.49
   D-Glucose 6-phosphate + NADP+ <=> 6-phospho-D-glucono-1,5-lactone + H+ + NADPH  (cytoplasm)
   Genes: 546262.4.322_46.peg

8. 6-Phosphogluconolactonase, EC 3.1.1.31
   6-phospho-D-glucono-1,5-lactone + H2O => 6-Phospho-D-gluconate + H+  (cytoplasm)
   Genes: 546262.4.323_31.peg

9. 6-phosphogluconate dehydratase, EC 4.2.1.12
   6-Phospho-D-gluconate => 2-Dehydro-3-deoxy-D-gluconate 6-phosphate + H2O  (cytoplasm)
   Genes: 546262.4.321_2.peg

10. Phosphogluconate Dehydrogenase, EC 1.1.1.351, 1.1.1.44
   6-Phospho-D-gluconate + NADP+ => CO2 + NADPH + D-ribulose 5-phosphate(2-)  (cytoplasm)
   Genes: 546262.4.1937_18.peg

11. Ribulose 5-Phosphate 3-Epimerase, EC 5.1.3.1
   D-ribulose 5-phosphate(2-) <=> D-xylulose 5-phosphate(2-)  (cytoplasm)
   Genes: g.2181.peg.964 or g.2181.peg.78

12. Ribose-5-Phosphate Isomerase, EC 5.3.1.6
   alpha-D-Ribose 5-phosphate <=> D-ribulose 5-phosphate(2-)  (cytoplasm)
   Genes: 546262.4.170_39.peg

13. Phosphoribosylpyrophosphate Synthetase, EC 2.7.6.1
   ATP + alpha-D-Ribose 5-phosphate <=> AMP + H+ + 5-Phospho-alpha-D-ribose 1-diphosphate  (cytoplasm)
   Genes: g.2181.peg.894

Genes: 546262.4.320_1.peg, 546262.4.321_2.peg, g.2181.peg.1560, 546262.4.322_46.peg, 546262.4.1937_18.peg, 546262.4.323_31.peg, g.2181.peg.894, g.2181.peg.964, g.2181.peg.78, 546262.4.170_39.peg, 546262.4.996_41.peg, 546262.4.16_42.peg